One subsystem of EMBL GEMs Hymenobacter coccineus CCM 8649, a genome-scale metabolic model of Hymenobacter coccineus CCM 8649: 4 reactions and 2 genes.
The model file names no subsystems; reactions are grouped by the subsystem or pathway that their identifiers have in BiGG, VMH, KEGG or MetaCyc, so a group may be only a fragment of its pathway.

- Adenosine 5'-phosphosulfate + Reduced thioredoxin → AMP + 2 H+ + Sulfite + Oxidized thioredoxin in the cytosol. Adenosine 5'-phosphosulfate reductase; (EC 1.8.4.10), encoded by WP_070741964.1.
- Reduced FMN + O2 + Taurine → Aminoacetaldehyde + FMN + H+ + H2O + Sulfite in the cytosol. FMNH2 dependent monooxygenase, no gene assigned.
- Aminoacetaldehyde + H2O + NAD+ → Glycine + 2 H+ + NADH in the cytosol. Aminoacetaldehyde oxidation, encoded by WP_070742867.1.
- 3 Menaquinol 8 [cytosol] + 2 H+ [periplasm] + Sulfite [periplasm] → 3 Menaquinone 8 [cytosol] + 3 H2O [periplasm] + Hydrogen sulfide [periplasm]. Sulfite reductase (menaquinol) periplasmic, no gene assigned.

Genes: WP_070742867.1, WP_070741964.1

Subsystem: Sulfur metabolism